Amino sugar and nucleotide sugar metabolism in Aliivibrio sp.
Subsystem of Aliivibrio_sp__A2_bc49__testmultiplegenomes_RAST_fbamodel_SEED_model (TheMEMOLab/SalmonMicrobialGenomeAtlas_SMGA), a genome-scale metabolic model of Aliivibrio sp.. It holds 15 reactions and 19 genes.
The model file names no subsystems; reactions are grouped by the subsystem or pathway that their identifiers have in BiGG, VMH, KEGG or MetaCyc, so a group may be only a fragment of its pathway.

1. CDPglucose 4,6-hydro-lyase (rxn01750_c0), EC 4.2.1.45
   CDP-glucose → H2O + CDP-4-dehydro-6-deoxy-D-glucose  (cytosol_0)
   Genes: Aliivibrio_sp._A2_bc49__testmultiplegenomes.RAST.CDS.2245 or Aliivibrio_sp._A2_bc49__testmultiplegenomes.RAST.CDS.2244

2. N acetylmuramate 6 phosphate hydro lyase N acetyl D glucosamine 6 phosphate forming (rxn08044_c0), EC 4.2.1.126
   H2O + MurNAc 6-phosphate ⇌ H+ + D-Lactate + N-Acetyl-D-glucosamine 6-phosphate  (cytosol_0)
   Genes: Aliivibrio_sp._A2_bc49__testmultiplegenomes.RAST.CDS.1227

3. N-Acetyl-D-glucosamine-6-phosphate amidohydrolase (rxn01484_c0), EC 3.5.1.25
   H2O + N-Acetyl-D-glucosamine 6-phosphate ⇌ Acetate + D-Glucosamine phosphate  (cytosol_0)
   Genes: Aliivibrio_sp._A2_bc49__testmultiplegenomes.RAST.CDS.1736 or Aliivibrio_sp._A2_bc49__testmultiplegenomes.RAST.CDS.1573

4. D glucosamine 6 phosphate aminohydrolase ketol isomerizing (rxn00552_c0), EC 3.5.99.6
   H2O + D-Glucosamine phosphate → NH3 + D-fructose-6-phosphate  (cytosol_0)
   Genes: Aliivibrio_sp._A2_bc49__testmultiplegenomes.RAST.CDS.2639

5. D-Glucosamine 1-phosphate 1,6-phosphomutase (rxn01485_c0), EC 5.4.2.10
   D-Glucosamine1-phosphate ⇌ D-Glucosamine phosphate  (cytosol_0)
   Genes: Aliivibrio_sp._A2_bc49__testmultiplegenomes.RAST.CDS.1921

6. N-Acetyl-D-glucosamine 6-phosphate 2-epimerase (rxn01506_c0), EC 5.1.3.9
   N-Acetyl-D-glucosamine 6-phosphate ⇌ N-Acetylmannosamine 6-phosphate  (cytosol_0)
   Genes: Aliivibrio_sp._A2_bc49__testmultiplegenomes.RAST.CDS.1735

7. UDP-N-acetylmuramate:NADP+ oxidoreductase (rxn02285_c0), EC 1.1.1.158, 1.3.1.98
   NADP + UDP-MurNAc ⇌ NADPH + H+ + UDP-N-acetylglucosamine enolpyruvate  (cytosol_0)
   Genes: Aliivibrio_sp._A2_bc49__testmultiplegenomes.RAST.CDS.2575

8. chitobiose N acetylglucosaminohydrolase (rxn00016_c0), EC 3.2.1.52
   H2O + Chitobiose → 2 N-Acetyl-D-glucosamine  (cytosol_0)
   Genes: Aliivibrio_sp._A2_bc49__testmultiplegenomes.RAST.CDS.130 or Aliivibrio_sp._A2_bc49__testmultiplegenomes.RAST.CDS.3508 or Aliivibrio_sp._A2_bc49__testmultiplegenomes.RAST.CDS.2889 or Aliivibrio_sp._A2_bc49__testmultiplegenomes.RAST.CDS.2394

9. ATP:N-acetyl-D-glucosamine 6-phosphotransferase (rxn00892_c0), EC 2.7.1.59
   ATP + N-Acetyl-D-glucosamine → ADP + H+ + N-Acetyl-D-glucosamine 6-phosphate  (cytosol_0)
   Genes: Aliivibrio_sp._A2_bc49__testmultiplegenomes.RAST.CDS.890

10. Acetyl-CoA:D-glucosamine-1-phosphate N-acetyltransferase (rxn03638_c0), EC 2.3.1.157
   Acetyl-CoA + D-Glucosamine1-phosphate → CoA + H+ + N-Acetyl-D-glucosamine1-phosphate  (cytosol_0)
   Genes: Aliivibrio_sp._A2_bc49__testmultiplegenomes.RAST.CDS.2450 and Aliivibrio_sp._A2_bc49__testmultiplegenomes.RAST.CDS.2450

11. UTP:N-acetyl-alpha-D-glucosamine-1-phosphate uridylyltransferase (rxn00293_c0), EC 2.7.7.23
   UTP + N-Acetyl-D-glucosamine1-phosphate → PPi + UDP-N-acetylglucosamine  (cytosol_0)
   Genes: Aliivibrio_sp._A2_bc49__testmultiplegenomes.RAST.CDS.2450 and Aliivibrio_sp._A2_bc49__testmultiplegenomes.RAST.CDS.2450

12. Phosphoenolpyruvate UDP N acetyl D glucosamine 1 carboxyvinyl transferase (rxn00461_c0), EC 2.5.1.7
   UDP-N-acetylglucosamine + Phosphoenolpyruvate → Phosphate + UDP-N-acetylglucosamine enolpyruvate  (cytosol_0)
   Genes: Aliivibrio_sp._A2_bc49__testmultiplegenomes.RAST.CDS.2018

13. N Acetylneuraminate pyruvate lyase N acetyl D mannosamine forming (rxn01322_c0), EC 2.7.1.59, 4.1.3.3, 4.2.1.66
   Neu5Ac ⇌ Pyruvate + N-Acetyl-D-mannosamine  (cytosol_0)
   Genes: Aliivibrio_sp._A2_bc49__testmultiplegenomes.RAST.CDS.1738

14. phosphoenolpyruvate N acetyl D mannosamine C 1 carboxyvinyltransferase phosphate hydrolysing 2 carboxy 2 oxoethyl forming (rxn01316_c0), EC 2.5.1.56, 4.1.3.19
   H2O + Phosphoenolpyruvate + N-Acetyl-D-mannosamine → Phosphate + Neu5Ac  (cytosol_0)
   Genes: Aliivibrio_sp._A2_bc49__testmultiplegenomes.RAST.CDS.2285

15. ATP:N-acyl-D-mannosamine 6-phosphotransferase (rxn01951_c0), EC 2.7.1.60
   ATP + N-Acetyl-D-mannosamine → ADP + H+ + N-Acetylmannosamine 6-phosphate  (cytosol_0)
   Genes: Aliivibrio_sp._A2_bc49__testmultiplegenomes.RAST.CDS.1734

Genes: Aliivibrio_sp._A2_bc49__testmultiplegenomes.RAST.CDS.2245, Aliivibrio_sp._A2_bc49__testmultiplegenomes.RAST.CDS.2244, Aliivibrio_sp._A2_bc49__testmultiplegenomes.RAST.CDS.1738, Aliivibrio_sp._A2_bc49__testmultiplegenomes.RAST.CDS.1736, Aliivibrio_sp._A2_bc49__testmultiplegenomes.RAST.CDS.1573, Aliivibrio_sp._A2_bc49__testmultiplegenomes.RAST.CDS.1227, Aliivibrio_sp._A2_bc49__testmultiplegenomes.RAST.CDS.2285, Aliivibrio_sp._A2_bc49__testmultiplegenomes.RAST.CDS.1734, Aliivibrio_sp._A2_bc49__testmultiplegenomes.RAST.CDS.2639, Aliivibrio_sp._A2_bc49__testmultiplegenomes.RAST.CDS.1735, Aliivibrio_sp._A2_bc49__testmultiplegenomes.RAST.CDS.2575, Aliivibrio_sp._A2_bc49__testmultiplegenomes.RAST.CDS.2018, Aliivibrio_sp._A2_bc49__testmultiplegenomes.RAST.CDS.130, Aliivibrio_sp._A2_bc49__testmultiplegenomes.RAST.CDS.3508, Aliivibrio_sp._A2_bc49__testmultiplegenomes.RAST.CDS.2889, Aliivibrio_sp._A2_bc49__testmultiplegenomes.RAST.CDS.2394, Aliivibrio_sp._A2_bc49__testmultiplegenomes.RAST.CDS.2450, Aliivibrio_sp._A2_bc49__testmultiplegenomes.RAST.CDS.890, Aliivibrio_sp._A2_bc49__testmultiplegenomes.RAST.CDS.1921